MapMan bin: Photosynthesis > photophosphorylation > chlororespiration > NADH dehydrogenase-like (NDH) complex > membrane subcomplex M > component NdhD
Species: Salvia bowleyana
Database: MapMan bin assignment (PLAZA 5.0)
Identifier: 1.1.8.1.1.4
Parent bin: Photosynthesis > photophosphorylation > chlororespiration > NADH dehydrogenase-like (NDH) complex > membrane subcomplex M

Genes assigned to this bin (1):
- SalBow1G7634
